AMP biosynthesis via de novo pathway in Halogeometricum pallidum JCM 14848

Class: Purine metabolism. Proteins placed by automatic annotation (unreviewed entries).

Sub-pathway: AMP from IMP
Step 1 of 2: adenylosuccinate synthase (EC 6.3.4.4). Genes: purA (C474_21531, M0CWP8)
  IMP + L-aspartate + GTP = N(6)-(1,2-dicarboxyethyl)-AMP + GDP + phosphate + 2 H(+) [RHEA:15753]
Step 2 of 2: adenylosuccinate lyase (EC 4.3.2.2). Genes: C474_18735 (M0CU14)
  (2S)-2-[5-amino-1-(5-phospho-beta-D-ribosyl)imidazole-4-carboxamido]succinate = 5-amino-1-(5-phospho-beta-D-ribosyl)imidazole-4-carboxamide + fumarate [RHEA:23920]
  N(6)-(1,2-dicarboxyethyl)-AMP = fumarate + AMP [RHEA:16853]
